Amino sugar and nucleotide sugar metabolism in unclassified Sutterella (metagenomic species pangenome msp_1823)
Subsystem of Gut microbiome atlas model msp_1823, a genome-scale metabolic model of unclassified Sutterella (metagenomic species pangenome msp_1823). It holds 9 reactions.
The model file names no subsystems; reactions are grouped by the subsystem or pathway that their identifiers have in BiGG, VMH, KEGG or MetaCyc, so a group may be only a fragment of its pathway.

1. Hexosaminidase, EC 3.2.1.52
   H2O + Chitobiose → 2 N-Acetyl-D-glucosamine  (cytosol)

2. D-Glucosamine 1-phosphate 1,6-phosphomutase, EC 5.4.2.10, 5.4.2.2
   D-Glucosamine1-phosphate ⇌ D-Glucosamine phosphate  (cytosol)

3. CDP-4-dehydro-3,6-dideoxy-D-glucose:NAD+ 3-oxydoreductase, EC 1.17.1.1
   NADH + H+ + CDP-4-dehydro-6-deoxy-D-glucose → H2O + NAD + CDP-4-dehydro-3,6-dideoxy-D-glucose  (cytosol)

4. CDP-4-dehydro-3,6-dideoxy-D-glucose:NADP+ 3-oxydoreductase, EC 1.17.1.1
   NADPH + H+ + CDP-4-dehydro-6-deoxy-D-glucose → H2O + NADP + CDP-4-dehydro-3,6-dideoxy-D-glucose  (cytosol)

5. Acetyl-CoA:D-glucosamine-1-phosphate N-acetyltransferase, EC 2.3.1.157, 2.3.1.4
   Acetyl-CoA + D-Glucosamine1-phosphate → CoA + H+ + N-Acetyl-D-glucosamine1-phosphate  (cytosol)

6. UTP:N-acetyl-alpha-D-glucosamine-1-phosphate uridylyltransferase, EC 2.7.7.23
   UTP + N-Acetyl-D-glucosamine1-phosphate ⇌ PPi + UDP-N-acetylglucosamine  (cytosol)

7. Phosphoenolpyruvate:UDP-N-acetyl-D-glucosamine, EC 2.5.1.7
   UDP-N-acetylglucosamine + Phosphoenolpyruvate ⇌ Phosphate + H+ + UDP-N-acetylglucosamine enolpyruvate  (cytosol)

8. UDP-N-acetylmuramate:NADP+ oxidoreductase, EC 1.1.1.158
   NADH + H+ + UDP-N-acetylglucosamine enolpyruvate → NAD + UDP-MurNAc  (cytosol)

9. UDP-N-acetylmuramate:NADP+ oxidoreductase, EC 1.1.1.158
   NADPH + H+ + UDP-N-acetylglucosamine enolpyruvate → NADP + UDP-MurNAc  (cytosol)